A KEGG organism pathway
Organism: Pseudomonas hefeiensis (Prokaryotes > Bacteria > other Gammaproteobacteria > Pseudomonas)
Genes are placed on KEGG's reference pathway by orthology. The organism may not use every step.

Genes
PSH57_02650: TolC family outer membrane protein [K12340]
PSH57_10580: TolC family protein [K12340]
PSH57_11645: hypothetical protein [K04056]
PSH57_27435: hypothetical protein [K04056]
sctC (PSH57_27380): type III secretion system outer membrane ring subunit SctC [K03219]
PSH57_27455: TyeA family type III secretion system gatekeeper subunit [K04058]
sctJ (PSH57_11625): type III secretion inner membrane ring lipoprotein SctJ [K03222]
sctJ (PSH57_27355): type III secretion inner membrane ring lipoprotein SctJ [K03222]
sctR (PSH57_11655): type III secretion system export apparatus subunit SctR [K03226]
sctR (PSH57_27420): type III secretion system export apparatus subunit SctR [K03226]
sctS (PSH57_11660): type III secretion system export apparatus subunit SctS [K03227]
sctS (PSH57_27415): type III secretion system export apparatus subunit SctS [K03227]
sctT (PSH57_11665): type III secretion system export apparatus subunit SctT [K03228]
sctT (PSH57_27410): type III secretion system export apparatus subunit SctT [K03228]
PSH57_11670: EscU/YscU/HrcU family type III secretion system export apparatus switch protein [K03229]
sctU (PSH57_27405): type III secretion system export apparatus subunit SctU [K03229]
sctV (PSH57_11590): type III secretion system export apparatus subunit SctV [K03230]
sctV (PSH57_27450): type III secretion system export apparatus subunit SctV [K03230]
PSH57_11640: FliI/YscN family ATPase [K03224; EC 7.4.2.8]
PSH57_27440: FliI/YscN family ATPase [K03224; EC 7.4.2.8]
sctQ (PSH57_11650): type III secretion system cytoplasmic ring protein SctQ [K03225]
sctQ (PSH57_27425): type III secretion system cytoplasmic ring protein SctQ [K03225]
sctL (PSH57_11635): type III secretion system stator protein SctL [K03223]
sctL (PSH57_27365): type III secretion system stator protein SctL [K03223]
PSH57_11905: secretin N-terminal domain-containing protein [K02453]
PSH57_11830: type II secretion system F family protein [K02455]
gspG (PSH57_11835): type II secretion system major pseudopilin GspG [K02456]
PSH57_11910: type II secretion system protein [K02456]
PSH57_11915: type II secretion system protein [K02456]
PSH57_11880: GspE/PulE family protein [K02454; EC 7.4.2.8]
PSH57_27600: ATPase, T2SS/T4P/T4SS family [K02454; EC 7.4.2.8]
secD (PSH57_23680): protein translocase subunit SecD [K03072]
secF (PSH57_23675): protein translocase subunit SecF [K03074]
secE (PSH57_25985): preprotein translocase subunit SecE [K03073]
secG (PSH57_04085): preprotein translocase subunit SecG [K03075]
secY (PSH57_25820): preprotein translocase subunit SecY [K03076]
yajC (PSH57_23685): preprotein translocase subunit YajC [K03210]
yidC (PSH57_29105): membrane protein insertase YidC [K03217]
secA (PSH57_05845): preprotein translocase subunit SecA [K03070; EC 7.4.2.8]
ftsY (PSH57_27185): signal recognition particle-docking protein FtsY [K03110]
secB (PSH57_01900): protein-export chaperone SecB [K03071]
ffh (PSH57_23465): signal recognition particle protein [K03106; EC 3.6.5.4]
PSH57_02125: twin-arginine translocase TatA/TatE family subunit [K03116]
tatB (PSH57_02120): Sec-independent protein translocase protein TatB [K03117]
tatC (PSH57_02115): twin-arginine translocase subunit TatC [K03118]
PSH57_00815: type VI secretion system tip protein VgrG [K11904]
PSH57_02495: type VI secretion system tip protein VgrG [K11904]
tssI (PSH57_09705): type VI secretion system tip protein TssI/VgrG [K11904]
tssI (PSH57_13070): type VI secretion system tip protein TssI/VgrG [K11904]
tssI (PSH57_14705): type VI secretion system tip protein TssI/VgrG [K11904]
PSH57_25390: contractile injection system protein, VgrG/Pvc8 family [K11904]
PSH57_28495: type VI secretion system Vgr family protein [K11904]
PSH57_13100: Hcp family type VI secretion system effector [K11903]
PSH57_18985: Hcp family type VI secretion system effector [K11903]
PSH57_28460: type VI secretion system tube protein Hcp [K11903]
tssJ (PSH57_00870): type VI secretion system lipoprotein TssJ [K11906]
tssJ (PSH57_28435): type VI secretion system lipoprotein TssJ [K11906]
tssM (PSH57_00885): type VI secretion system membrane subunit TssM [K11891]
PSH57_13130: type VI secretion protein IcmF/TssM N-terminal domain-containing protein [K11891]
tssM (PSH57_28420): type VI secretion system membrane subunit TssM [K11891]
icmH (PSH57_00880): type IVB secretion system protein IcmH/DotU [K11892]
PSH57_13125: DotU/TssL family secretion system protein [K11892]
tssH (PSH57_00850): type VI secretion system ATPase TssH [K11907]
tssH (PSH57_13080): type VI secretion system ATPase TssH [K11907]
tssH (PSH57_28490): type VI secretion system ATPase TssH [K11907]
PSH57_28405: serine/threonine-protein kinase [K11912; EC 2.7.11.1]
tagH (PSH57_28440): type VI secretion system-associated FHA domain protein TagH [K11913]
PSH57_00890: serine/threonine-protein phosphatase [K11915; EC 3.1.3.16]
PSH57_28410: protein phosphatase 2C domain-containing protein [K11915; EC 3.1.3.16]

The pathway described above: Bacterial secretion system - Pseudomonas hefeiensis
KEGG pathway phef03070
Class: Environmental Information Processing > Membrane transport
